Pathway: beta-Alanine metabolism - Sphingomonas aliaeris
KEGG pathway sari00410
Organism: Sphingomonas aliaeris (Prokaryotes > Bacteria > Alphaproteobacteria > Sphingomonas)
Derived from the reference map by orthology, which does not show that the pathway is active here.
Class: Metabolism > Metabolism of other amino acids

## Reactions
Propenoyl-CoA <=> 3-Hydroxypropionyl-CoA. 3-Hydroxypropionyl-CoA <=> Propenoyl-CoA + H2O (R03045, EC 4.2.1.17). Catalysed by enoyl-CoA hydratase: H5J25_16600.
3-Oxopropanoate => Acetyl-CoA. 3-Oxopropanoate + CoA + NAD+ <=> Acetyl-CoA + CO2 + NADH + H+ (R00705, EC 1.2.1.18, 1.2.1.27). Catalysed by malonate-semialdehyde dehydrogenase (acetylating) / methylmalonate-semialdehyde dehydrogenase: H5J25_16620.
3-Oxopropanoate => Acetyl-CoA. 3-Oxopropanoate + CoA + NADP+ <=> Acetyl-CoA + CO2 + NADPH + H+ (R00706, EC 1.2.1.18). Catalysed by malonate-semialdehyde dehydrogenase (acetylating) / methylmalonate-semialdehyde dehydrogenase: H5J25_16620.
beta-Alanine => Pantothenate. ATP + (R)-Pantoate + beta-Alanine <=> AMP + Diphosphate + Pantothenate (R02473, EC 6.3.2.1). Catalysed by pantoate--beta-alanine ligase: H5J25_16720.
3-Aminopropanal => beta-Alanine. 3-Aminopropanal + NAD+ + H2O <=> beta-Alanine + NADH + H+ (R00904, EC 1.2.1.3). Catalysed by aldehyde dehydrogenase (NAD+): H5J25_08120.
4-Aminobutyraldehyde => 4-Aminobutanoate. 4-Aminobutyraldehyde + NAD+ + H2O <=> 4-Aminobutanoate + NADH + H+ (R02549, EC 1.2.1.3). Catalysed by aldehyde dehydrogenase (NAD+): H5J25_08120.
